One subsystem of EMBL GEMs Chryseobacterium molle DSM 18016, a genome-scale metabolic model of Chryseobacterium molle DSM 18016: 16 reactions and 8 genes.
The model file names no subsystems; reactions are grouped by the subsystem or pathway that their identifiers have in BiGG, VMH, KEGG or MetaCyc, so a group may be only a fragment of its pathway.

reaction | equation | compartment | EC | gene rule | PMID
Lysine oxygenase | L-Lysine + O2 → CO2 + H+ + H2O + 5-Aminopentanamide | cytosol | 1.13.12.2 | - | -
APENTAMAH | H2O + 5-Aminopentanamide → 5-Aminopentanoate + Ammonia | cytosol | 3.5.1.30 | WP_072996260.1 | -
5-aminopentanoate:2-oxoglutarate aminotransferase | 2-Oxoglutarate + 5-Aminopentanoate ⇌ L-Glutamate + 5-Oxopentanoate | cytosol | 2.6.1.48 | - | -
2 aminoadipate transaminase | L-Glutamate + 2 Oxoadipate ⇌ 2-Oxoglutarate + L 2 Aminoadipate | cytosol | 2.6.1.39 | - | -
Glutarate-semialdehyde:NAD+ oxidoreductase | H2O + NAD+ + 5-Oxopentanoate → 2 H+ + NADH + Glutarate | cytosol | 1.2.1.20 | WP_072996494.1 or WP_073000383.1 | -
Glutaryl-CoA synthetase | ATP + CoA + Glutarate → ADP + Phosphate + Glutaryl-CoA | cytosol | 6.2.1.6 | WP_072996528.1 | -
Glutaryl-CoA dehydrogenase (citosol) | FAD + H+ + Glutaryl-CoA → Crotonoyl-CoA + CO2 + FADH2 | cytosol | 1.3.99.7 | WP_072997159.1 | -
Lysine racemase | L-Lysine ⇌ D-Lysine | cytosol | 5.1.1.9 | - | -
D Lysinepyruvate aminotransferase | Pyruvate + D-Lysine ⇌ D-Alanine + 6-Amino-2-oxohexanoate | cytosol | - | - | -
PPD2CSPp spontaneous cyclization reaction | 6-Amino-2-oxohexanoate ⇌ H2O + Delta1-Piperideine-2-carboxylate | cytosol | - | - | -
L PipecolateNADP 2 oxidoreductase | H+ + NADPH + Delta1-Piperideine-2-carboxylate → NADP+ + L-Pipecolate | cytosol | 1.5.1.21 | - | -
L Pipecolateoxygen 1 6 oxidoreductase | O2 + L-Pipecolate → H+ + Hydrogen peroxide + 2,3,4,5-Tetrahydropyridine-2-carboxylate | cytosol | 1.5.3.7 | - | -
AAPSAS | H+ + H2O + 2,3,4,5-Tetrahydropyridine-2-carboxylate ⇌ L 2 Aminoadipate 6 semialdehyde | cytosol | 1.2.1.31, 1.4.1.18 | - | -
L-aminoadipate-semialdehyde dehydrogenase (NADH) | H2O + NAD+ + L 2 Aminoadipate 6 semialdehyde → 2 H+ + NADH + L 2 Aminoadipate | cytosol | 1.2.1.31 | WP_072996209.1 | -
2 Oxoadipatelipoamde 2 oxidoreductase decarboxylating and acceptor succinylating | H+ + 2 Oxoadipate + Lipoamide → CO2 + S-Glutaryldihydrolipoamide | cytosol | 1.2.4.2 | WP_072999908.1 | -
Glutaryl CoAdihydrolipoamide S succinyltransferase | CoA + S-Glutaryldihydrolipoamide → Dihydrolipoamide + Glutaryl-CoA | cytosol | 2.3.1.61 | WP_072999911.1 | -

Genes: WP_072996209.1, WP_072996260.1, WP_072996528.1, WP_072999911.1, WP_072997159.1, WP_072999908.1, WP_072996494.1, WP_073000383.1

Subsystem: Lysine metabolism